Type III secretion system in Pseudothauera hydrothermalis GD-2

Genome GCF_003345255.1 (Betaproteobacteria); 6 of 37 orthologous groups present.

- FlgN, Flagellar biosynthesis/type III secretory pathway chaperone FlgN (COG3418): DIE29_RS04925 (WP_102042136.1, 142 aa)
- MltE, Lytic murein transglycosylase or regulatory protein (may contain LysM/invasin domain), includes type III secretion system proteins IagB/IpgF/YsaH (COG0741): DIE29_RS03790 (WP_102041026.1, 214 aa), DIE29_RS07085 (WP_114650278.1, 368 aa), DIE29_RS09660 (WP_205409722.1, 312 aa), DIE29_RS12795 (WP_114650084.1, 234 aa), DIE29_RS13815 (WP_102042882.1, 642 aa)
- SctL, Flagellar biosynthesis/Type III secretion system stator protein FliH/YscL/OrgB/HrpE, SctL family (COG1317): DIE29_RS05050 (WP_114649387.1, 246 aa)
- SctN, Flagellar biosynthesis/Type III secretion system ATPase FliI/YscN/InvC/EscN, SctN family (COG1157): DIE29_RS05045 (WP_114649386.1, 467 aa)
- SctQ, Flagellar biosynthesis/Type III secretion system protein FliN/YscQ/SpaO/HrcQ, SctQ family (COG1886): DIE29_RS05020 (WP_114649383.1, 161 aa)
- YlqH, Type III secretion system substrate exporter, FlhB-like (COG2257): DIE29_RS05115 (WP_114649396.1, 121 aa)
Not found in this genome: LcrH (COG6021), LcrQ (COG6030), SctA (COG6009), SctB (COG6010), SctD (COG6011), SctE (COG5613), SctF (COG6012), SctG (COG3126), SctI (COG6013), SctJ (COG4669), SctK (COG6014), SctO (COG6015), SctP (COG6016), SctR (COG4790), SctS (COG4794), SctT (COG4791), SctU (COG4792), SctV (COG4789), SctW (COG6017), SycN (COG6023), TyeA (COG6024), YopE (COG6025), YopH (COG5599), YopM (COG4886), YopP (COG6026), YopR (COG6028), YopT (COG6029), YscB (COG6020), YscE (COG6019), YscG (COG6018), YscX (COG6022)
